GMP biosynthesis in Dictyocaulus viviparus

Class: Purine metabolism. Proteins placed by automatic annotation (unreviewed entries).

Other members. Genes: DICVIV_01178 (A0A0D8Y6U5)
